Riboflavin/FAD biosynthesis in Candidatus Viadribacter manganicus A272

Genome GCF_001679665.1 (Alphaproteobacteria); 7 of 12 orthologous groups present.

- ribA, GTP cyclohydrolase II (COG0807; EC 3.5.4.25): ATE48_RS01140 (WP_066767021.1, 374 aa), ATE48_RS11870 (WP_066774968.1, 416 aa)
  GTP + 4 H2O = 2,5-diamino-6-hydroxy-4-(5-phosphoribosylamino)-pyrimidine + formate + 2 phosphate + 3 H(+)
- RibD1, Diaminohydroxyphosphoribosylaminopyrimidine deaminase (COG0117; EC 3.5.4.26): ATE48_RS13485 (WP_228126623.1, 144 aa)
  2,5-diamino-6-hydroxy-4-(5-phosphoribosylamino)-pyrimidine + H2O + H(+) = 5-amino-6-(5-phospho-D-ribosylamino)uracil + NH4(+)
- RibD2, 5-amino-6-(5-phosphoribosylamino)uracil reductase (COG1985; EC 1.1.1.193): ATE48_RS01150 (WP_066774467.1, 221 aa)
  5-amino-6-(5-phospho-D-ribitylamino)uracil + NADP(+) = 5-amino-6-(5-phospho-D-ribosylamino)uracil + NADPH + H(+)
- RibB, 3,4-dihydroxy-2-butanone 4-phosphate synthase (COG0108; EC 4.1.99.12): ATE48_RS01140 (WP_066767021.1, 374 aa)
  D-ribulose 5-phosphate = (2S)-2-hydroxy-3-oxobutyl phosphate + formate + H(+)
- RibE, 6,7-dimethyl-8-ribityllumazine synthase (COG0054; EC 2.5.1.78): ATE48_RS01135 (WP_228126727.1, 158 aa)
  (2S)-2-hydroxy-3-oxobutyl phosphate + 5-amino-6-(D-ribitylamino)uracil = 6,7-dimethyl-8-(1-D-ribityl)lumazine + phosphate + 2 H2O + H(+)
- RibC, Riboflavin synthase (COG0307; EC 2.5.1.9): ATE48_RS01145 (WP_066767024.1, 201 aa)
  2 6,7-dimethyl-8-(1-D-ribityl)lumazine + H(+) = 5-amino-6-(D-ribitylamino)uracil + riboflavin
- RibF1, FAD synthase (COG0196; EC 2.7.7.2): ATE48_RS03865 (WP_066767993.1, 309 aa)
  FMN + ATP + H(+) = FAD + diphosphate
Not found in this genome: gch3 (COG2429), ArfB (COG1402), RibCA (COG1731), RifK (COG1339), RibL (COG0615)
